# Cell cycle organisation > mitosis and meiosis > meiotic recombination > DNA strand exchange > DMC1-recruitment protein (BRCA2)

Organism: Citrus clementina
Source: MapMan bin assignment (PLAZA 5.0)

Genes assigned to this bin (1):
- LOC18038563 (protein BREAST CANCER SUSCEPTIBILITY 2 homolog B)

Identifier: 13.3.5.4.2
Parent bin: Cell cycle organisation > mitosis and meiosis > meiotic recombination > DNA strand exchange
